A KEGG organism pathway
Organism: Halobacillus litoralis (Prokaryotes > Bacteria > Bacilli > Halobacillus)
The steps and any description are KEGG's general ones. This genome's genes are matched to them by orthology.

[Genes]
- arsA (HLI_10505): arsenical pump-driving ATPase [K01551; EC 7.3.2.7, 7.3.-.-]
- HLI_16385: arsenic-transporting ATPase [K01551; EC 7.3.2.7, 7.3.-.-]
- ffs (HLI_11450): signal recognition particle 4.5S RNA [K01983]
- secA2 (HLI_15095): accessory Sec system translocase SecA2 [K03070; EC 7.4.2.8]
- HLI_16635: preprotein translocase subunit SecA [K03070; EC 7.4.2.8]
- HLI_10970: preprotein translocase subunit SecE [K03073]
- HLI_16970: preprotein translocase subunit SecG [K03075]
- HLI_10790: preprotein translocase subunit SecY [K03076]
- lepB (HLI_01775): signal peptidase I [K03100; EC 3.4.21.89]
- lepB (HLI_02815): signal peptidase I [K03100; EC 3.4.21.89]
- lepB (HLI_05185): signal peptidase I [K03100; EC 3.4.21.89]
- HLI_02105: signal peptidase II [K03101; EC 3.4.23.36]
- HLI_01810: signal recognition particle protein [K03106; EC 3.6.5.4]
- HLI_01820: fused signal recognition particle receptor [K03110]
- tatA (HLI_00810): twin-arginine translocase TatA/TatE family subunit [K03116]
- tatC (HLI_00820): sec-independent protein translocase protein TatC [K03118]
- tatC (HLI_06575): sec-independent protein translocase protein TatC [K03118]
- yajC (HLI_18610): preprotein translocase subunit YajC [K03210]
- HLI_11985: YidC/Oxa1 family membrane protein insertase [K03217]
- HLI_18640: SecD/SecF fusion protein [K12257]
- HLI_15420: signal peptidase I [K13280; EC 3.4.21.89]

The pathway described above: Protein export - Halobacillus litoralis
KEGG pathway hli03060
Class: Genetic Information Processing > Folding, sorting and degradation
